Organism: Solanum melongena
Source: PlantRegMap (part 2 of 2)
Method: promoter scan with the factor's binding motif, no further support

Genes with the motif in their promoter, continued:
Sme2.5_00661.1_g00015.1, Sme2.5_00326.1_g00007.1, Sme2.5_01176.1_g00004.1, Sme2.5_01097.1_g00008.1, Sme2.5_01247.1_g00003.1, Sme2.5_00542.1_g00007.1, Sme2.5_03079.1_g00001.1, Sme2.5_00192.1_g00015.1, Sme2.5_09419.1_g00002.1, Sme2.5_22210.1_g00002.1, Sme2.5_03020.1_g00002.1, Sme2.5_07679.1_g00002.1, Sme2.5_00190.1_g00012.1, Sme2.5_00771.1_g00003.1, Sme2.5_00021.1_g00009.1, Sme2.5_14966.1_g00001.1, Sme2.5_12266.1_g00001.1, Sme2.5_01186.1_g00007.1, Sme2.5_01488.1_g00002.1, Sme2.5_02889.1_g00005.1, Sme2.5_05103.1_g00001.1, Sme2.5_00208.1_g00009.1, Sme2.5_00632.1_g00003.1, Sme2.5_02311.1_g00002.1, Sme2.5_09733.1_g00001.1,
Sme2.5_18331.1_g00002.1, Sme2.5_14289.1_g00001.1, Sme2.5_12250.1_g00001.1, Sme2.5_03891.1_g00002.1, Sme2.5_00075.1_g00007.1, Sme2.5_00173.1_g00016.1, Sme2.5_01130.1_g00008.1, Sme2.5_21325.1_g00001.1, Sme2.5_00431.1_g00008.1, Sme2.5_04801.1_g00003.1, Sme2.5_02949.1_g00002.1, Sme2.5_03122.1_g00010.1, Sme2.5_10759.1_g00001.1, Sme2.5_00230.1_g00007.1, Sme2.5_02490.1_g00005.1, Sme2.5_04687.1_g00005.1, Sme2.5_01868.1_g00001.1, Sme2.5_00563.1_g00011.1, Sme2.5_00157.1_g00011.1, Sme2.5_08654.1_g00003.1, Sme2.5_01554.1_g00010.1, Sme2.5_09694.1_g00001.1, Sme2.5_03252.1_g00008.1, Sme2.5_01418.1_g00009.1, Sme2.5_11232.1_g00002.1,
Sme2.5_00599.1_g00004.1, Sme2.5_27027.1_g00001.1, Sme2.5_05132.1_g00002.1, Sme2.5_04548.1_g00001.1, Sme2.5_02492.1_g00007.1, Sme2.5_03852.1_g00002.1, Sme2.5_02438.1_g00006.1, Sme2.5_00694.1_g00011.1, Sme2.5_01372.1_g00012.1, Sme2.5_00479.1_g00010.1, Sme2.5_03412.1_g00014.1, Sme2.5_05676.1_g00004.1, Sme2.5_06027.1_g00004.1, Sme2.5_03242.1_g00002.1, Sme2.5_17479.1_g00001.1, Sme2.5_08325.1_g00002.1, Sme2.5_03590.1_g00008.1, Sme2.5_01505.1_g00006.1, Sme2.5_02208.1_g00004.1, Sme2.5_06083.1_g00004.1, Sme2.5_00452.1_g00003.1, Sme2.5_00795.1_g00010.1, Sme2.5_07285.1_g00003.1, Sme2.5_02088.1_g00001.1, Sme2.5_08313.1_g00004.1,
Sme2.5_03788.1_g00004.1, Sme2.5_00172.1_g00006.1, Sme2.5_01441.1_g00015.1, Sme2.5_09375.1_g00003.1, Sme2.5_01034.1_g00011.1, Sme2.5_01681.1_g00016.1, Sme2.5_07288.1_g00003.1, Sme2.5_00323.1_g00012.1, Sme2.5_06525.1_g00003.1, Sme2.5_01146.1_g00009.1, Sme2.5_00069.1_g00025.1, Sme2.5_00172.1_g00016.1, Sme2.5_06773.1_g00002.1, Sme2.5_01724.1_g00002.1, Sme2.5_00043.1_g00017.1, Sme2.5_10358.1_g00002.1, Sme2.5_04514.1_g00001.1, Sme2.5_09070.1_g00003.1, Sme2.5_02934.1_g00002.1, Sme2.5_01830.1_g00004.1, Sme2.5_04492.1_g00002.1, Sme2.5_09416.1_g00003.1, Sme2.5_01118.1_g00011.1, Sme2.5_01131.1_g00003.1, Sme2.5_01057.1_g00009.1,
Sme2.5_11580.1_g00001.1, Sme2.5_27934.1_g00001.1, Sme2.5_15713.1_g00002.1, Sme2.5_05295.1_g00003.1, Sme2.5_00247.1_g00014.1, Sme2.5_04934.1_g00005.1, Sme2.5_00523.1_g00003.1, Sme2.5_02896.1_g00007.1, Sme2.5_13381.1_g00002.1, Sme2.5_02129.1_g00009.1, Sme2.5_00968.1_g00006.1, Sme2.5_05393.1_g00007.1, Sme2.5_09416.1_g00002.1, Sme2.5_04732.1_g00003.1, Sme2.5_00997.1_g00008.1, Sme2.5_02312.1_g00006.1, Sme2.5_08913.1_g00003.1, Sme2.5_04213.1_g00003.1, Sme2.5_04726.1_g00004.1, Sme2.5_26344.1_g00001.1, Sme2.5_00170.1_g00019.1, Sme2.5_03790.1_g00004.1, Sme2.5_00437.1_g00005.1, Sme2.5_02884.1_g00002.1, Sme2.5_01617.1_g00009.1,
Sme2.5_00228.1_g00004.1, Sme2.5_00797.1_g00009.1, Sme2.5_01584.1_g00003.1, Sme2.5_00141.1_g00014.1, Sme2.5_07348.1_g00001.1, Sme2.5_00376.1_g00003.1, Sme2.5_00772.1_g00006.1, Sme2.5_08800.1_g00003.1, Sme2.5_06419.1_g00002.1, Sme2.5_01914.1_g00006.1, Sme2.5_00278.1_g00008.1, Sme2.5_03333.1_g00003.1, Sme2.5_02230.1_g00006.1, Sme2.5_05086.1_g00005.1, Sme2.5_00930.1_g00007.1, Sme2.5_01148.1_g00005.1, Sme2.5_00165.1_g00015.1, Sme2.5_00183.1_g00017.1, Sme2.5_02232.1_g00004.1, Sme2.5_03475.1_g00003.1, Sme2.5_10699.1_g00003.1, Sme2.5_00272.1_g00006.1, Sme2.5_01071.1_g00003.1, Sme2.5_05570.1_g00003.1, Sme2.5_00396.1_g00019.1,
Sme2.5_04978.1_g00004.1, Sme2.5_02642.1_g00004.1, Sme2.5_06398.1_g00001.1, Sme2.5_00281.1_g00014.1, Sme2.5_03417.1_g00003.1, Sme2.5_06085.1_g00003.1, Sme2.5_02584.1_g00003.1, Sme2.5_01775.1_g00009.1, Sme2.5_00615.1_g00003.1, Sme2.5_12211.1_g00003.1, Sme2.5_03519.1_g00008.1, Sme2.5_04286.1_g00002.1, Sme2.5_00669.1_g00006.1, Sme2.5_01618.1_g00016.1, Sme2.5_13896.1_g00003.1, Sme2.5_00482.1_g00004.1, Sme2.5_05440.1_g00003.1, Sme2.5_03465.1_g00006.1, Sme2.5_00017.1_g00036.1, Sme2.5_01078.1_g00013.1, Sme2.5_01858.1_g00007.1, Sme2.5_05001.1_g00001.1, Sme2.5_01230.1_g00008.1, Sme2.5_04725.1_g00001.1, Sme2.5_19735.1_g00002.1,
Sme2.5_18639.1_g00001.1, Sme2.5_02609.1_g00009.1, Sme2.5_11766.1_g00002.1, Sme2.5_00072.1_g00018.1, Sme2.5_03587.1_g00002.1, Sme2.5_03715.1_g00005.1, Sme2.5_02131.1_g00004.1, Sme2.5_06880.1_g00001.1, Sme2.5_04293.1_g00002.1, Sme2.5_14449.1_g00002.1, Sme2.5_00519.1_g00007.1, Sme2.5_00241.1_g00017.1, Sme2.5_00455.1_g00009.1, Sme2.5_01013.1_g00007.1, Sme2.5_03482.1_g00001.1, Sme2.5_04005.1_g00006.1, Sme2.5_09172.1_g00003.1, Sme2.5_06706.1_g00004.1, Sme2.5_01401.1_g00008.1, Sme2.5_04767.1_g00004.1, Sme2.5_06698.1_g00003.1, Sme2.5_06144.1_g00001.1, Sme2.5_01030.1_g00018.1, Sme2.5_00972.1_g00003.1, Sme2.5_08122.1_g00002.1,
Sme2.5_00095.1_g00009.1, Sme2.5_01519.1_g00003.1, Sme2.5_01494.1_g00005.1, Sme2.5_05774.1_g00005.1, Sme2.5_02057.1_g00002.1, Sme2.5_02462.1_g00004.1, Sme2.5_01085.1_g00007.1, Sme2.5_00111.1_g00006.1, Sme2.5_05393.1_g00009.1, Sme2.5_00518.1_g00001.1, Sme2.5_04883.1_g00001.1, Sme2.5_04907.1_g00001.1, Sme2.5_03272.1_g00007.1, Sme2.5_01630.1_g00007.1, Sme2.5_00532.1_g00003.1, Sme2.5_02598.1_g00006.1, Sme2.5_05517.1_g00008.1, Sme2.5_04552.1_g00005.1, Sme2.5_21351.1_g00001.1, Sme2.5_06337.1_g00004.1, Sme2.5_02298.1_g00004.1, Sme2.5_18354.1_g00001.1, Sme2.5_00368.1_g00015.1, Sme2.5_02051.1_g00007.1, Sme2.5_04468.1_g00006.1,
Sme2.5_02408.1_g00001.1, Sme2.5_07909.1_g00004.1, Sme2.5_03545.1_g00003.1, Sme2.5_08104.1_g00002.1, Sme2.5_00481.1_g00004.1, Sme2.5_00013.1_g00033.1, Sme2.5_10388.1_g00003.1, Sme2.5_02233.1_g00009.1, Sme2.5_06873.1_g00004.1, Sme2.5_06950.1_g00004.1, Sme2.5_01376.1_g00002.1, Sme2.5_00076.1_g00008.1, Sme2.5_01883.1_g00006.1, Sme2.5_09313.1_g00002.1, Sme2.5_06572.1_g00004.1, Sme2.5_02841.1_g00004.1, Sme2.5_03858.1_g00002.1, Sme2.5_23008.1_g00001.1, Sme2.5_08376.1_g00002.1, Sme2.5_01618.1_g00017.1, Sme2.5_00277.1_g00015.1, Sme2.5_04650.1_g00003.1, Sme2.5_13212.1_g00001.1, Sme2.5_01824.1_g00002.1, Sme2.5_03969.1_g00004.1,
Sme2.5_08218.1_g00003.1, Sme2.5_03308.1_g00006.1, Sme2.5_00850.1_g00007.1, Sme2.5_08880.1_g00002.1, Sme2.5_01222.1_g00013.1, Sme2.5_07988.1_g00001.1, Sme2.5_16505.1_g00001.1, Sme2.5_00813.1_g00011.1, Sme2.5_15514.1_g00001.1, Sme2.5_01256.1_g00010.1, Sme2.5_01183.1_g00010.1, Sme2.5_00190.1_g00016.1, Sme2.5_04084.1_g00002.1, Sme2.5_00064.1_g00024.1, Sme2.5_00686.1_g00002.1, Sme2.5_01158.1_g00014.1, Sme2.5_00448.1_g00014.1, Sme2.5_05500.1_g00004.1, Sme2.5_03054.1_g00003.1, Sme2.5_04097.1_g00004.1, Sme2.5_00942.1_g00003.1, Sme2.5_00228.1_g00006.1, Sme2.5_09180.1_g00002.1, Sme2.5_00729.1_g00013.1, Sme2.5_11207.1_g00001.1,
Sme2.5_00587.1_g00007.1, Sme2.5_00451.1_g00002.1, Sme2.5_07322.1_g00003.1, Sme2.5_02810.1_g00005.1, Sme2.5_04280.1_g00007.1, Sme2.5_07309.1_g00002.1, Sme2.5_04852.1_g00008.1, Sme2.5_04277.1_g00005.1, Sme2.5_10321.1_g00003.1, Sme2.5_01169.1_g00005.1, Sme2.5_01150.1_g00005.1, Sme2.5_01657.1_g00001.1, Sme2.5_27596.1_g00001.1, Sme2.5_21346.1_g00001.1, Sme2.5_06566.1_g00003.1, Sme2.5_11299.1_g00003.1, Sme2.5_04937.1_g00002.1, Sme2.5_09012.1_g00005.1, Sme2.5_03002.1_g00009.1, Sme2.5_00248.1_g00011.1, Sme2.5_00407.1_g00023.1, Sme2.5_07235.1_g00004.1, Sme2.5_13557.1_g00003.1, Sme2.5_09785.1_g00001.1, Sme2.5_05193.1_g00003.1,
Sme2.5_00850.1_g00006.1, Sme2.5_04059.1_g00004.1, Sme2.5_00414.1_g00010.1, Sme2.5_11014.1_g00003.1, Sme2.5_00736.1_g00010.1, Sme2.5_03139.1_g00005.1, Sme2.5_02154.1_g00005.1, Sme2.5_02956.1_g00001.1, Sme2.5_00626.1_g00010.1, Sme2.5_06530.1_g00001.1, Sme2.5_00112.1_g00024.1, Sme2.5_13599.1_g00002.1, Sme2.5_04700.1_g00005.1, Sme2.5_01617.1_g00008.1, Sme2.5_01146.1_g00008.1, Sme2.5_14966.1_g00002.1, Sme2.5_16475.1_g00001.1, Sme2.5_03018.1_g00002.1, Sme2.5_05121.1_g00001.1, Sme2.5_00357.1_g00010.1, Sme2.5_02852.1_g00004.1, Sme2.5_00373.1_g00003.1, Sme2.5_04898.1_g00001.1, Sme2.5_07902.1_g00002.1, Sme2.5_03454.1_g00002.1,
Sme2.5_00165.1_g00010.1, Sme2.5_03475.1_g00007.1, Sme2.5_11668.1_g00001.1, Sme2.5_08989.1_g00002.1, Sme2.5_09271.1_g00002.1, Sme2.5_05807.1_g00005.1, Sme2.5_07438.1_g00004.1, Sme2.5_03829.1_g00009.1, Sme2.5_00200.1_g00004.1, Sme2.5_00075.1_g00002.1, Sme2.5_02949.1_g00006.1, Sme2.5_00317.1_g00003.1, Sme2.5_06196.1_g00001.1, Sme2.5_03874.1_g00003.1, Sme2.5_13019.1_g00001.1, Sme2.5_01553.1_g00004.1, Sme2.5_04762.1_g00002.1, Sme2.5_10040.1_g00002.1, Sme2.5_01670.1_g00007.1, Sme2.5_23184.1_g00001.1, Sme2.5_00524.1_g00007.1, Sme2.5_18962.1_g00002.1, Sme2.5_05084.1_g00001.1, Sme2.5_05416.1_g00003.1, Sme2.5_02927.1_g00008.1,
Sme2.5_21415.1_g00001.1, Sme2.5_01326.1_g00010.1, Sme2.5_13041.1_g00001.1, Sme2.5_00322.1_g00012.1, Sme2.5_00518.1_g00002.1, Sme2.5_00044.1_g00007.1, Sme2.5_01443.1_g00003.1, Sme2.5_01118.1_g00010.1, Sme2.5_17617.1_g00001.1, Sme2.5_07543.1_g00002.1, Sme2.5_12437.1_g00003.1, Sme2.5_07032.1_g00004.1, Sme2.5_00303.1_g00004.1, Sme2.5_00173.1_g00007.1, Sme2.5_04997.1_g00003.1, Sme2.5_00003.1_g00054.1, Sme2.5_00532.1_g00002.1, Sme2.5_00193.1_g00011.1, Sme2.5_04906.1_g00005.1, Sme2.5_06324.1_g00005.1, Sme2.5_21157.1_g00001.1, Sme2.5_05492.1_g00003.1, Sme2.5_10603.1_g00002.1, Sme2.5_01488.1_g00007.1, Sme2.5_00613.1_g00016.1,
Sme2.5_02435.1_g00006.1, Sme2.5_17340.1_g00001.1, Sme2.5_02123.1_g00006.1, Sme2.5_07028.1_g00002.1, Sme2.5_03782.1_g00005.1, Sme2.5_00188.1_g00002.1, Sme2.5_09166.1_g00003.1, Sme2.5_03168.1_g00004.1, Sme2.5_05557.1_g00001.1, Sme2.5_04062.1_g00004.1, Sme2.5_01783.1_g00005.1, Sme2.5_09662.1_g00007.1, Sme2.5_01834.1_g00005.1, Sme2.5_07736.1_g00001.1, Sme2.5_00183.1_g00018.1, Sme2.5_02310.1_g00006.1, Sme2.5_00968.1_g00001.1, Sme2.5_16765.1_g00001.1, Sme2.5_05550.1_g00002.1, Sme2.5_00204.1_g00010.1, Sme2.5_00022.1_g00023.1, Sme2.5_01139.1_g00004.1, Sme2.5_00456.1_g00008.1, Sme2.5_02713.1_g00013.1, Sme2.5_00766.1_g00006.1,
Sme2.5_06191.1_g00003.1, Sme2.5_05754.1_g00004.1, Sme2.5_00804.1_g00016.1, Sme2.5_07792.1_g00002.1, Sme2.5_30928.1_g00001.1, Sme2.5_10291.1_g00001.1, Sme2.5_06164.1_g00003.1, Sme2.5_13496.1_g00001.1, Sme2.5_00250.1_g00001.1, Sme2.5_01012.1_g00005.1, Sme2.5_03169.1_g00003.1, Sme2.5_00042.1_g00018.1, Sme2.5_27818.1_g00001.1, Sme2.5_00799.1_g00007.1, Sme2.5_02837.1_g00005.1, Sme2.5_03104.1_g00005.1, Sme2.5_00008.1_g00012.1, Sme2.5_03476.1_g00004.1, Sme2.5_00033.1_g00004.1, Sme2.5_09523.1_g00003.1, Sme2.5_01372.1_g00011.1, Sme2.5_02956.1_g00002.1, Sme2.5_00810.1_g00009.1, Sme2.5_02208.1_g00005.1, Sme2.5_07638.1_g00002.1,
Sme2.5_04842.1_g00001.1, Sme2.5_03393.1_g00004.1, Sme2.5_01795.1_g00004.1, Sme2.5_00345.1_g00003.1, Sme2.5_05715.1_g00001.1, Sme2.5_08864.1_g00001.1, Sme2.5_11077.1_g00001.1, Sme2.5_02260.1_g00004.1, Sme2.5_10858.1_g00001.1, Sme2.5_03713.1_g00006.1, Sme2.5_01379.1_g00008.1, Sme2.5_00491.1_g00003.1, Sme2.5_02871.1_g00005.1, Sme2.5_00003.1_g00042.1, Sme2.5_00795.1_g00008.1, Sme2.5_05407.1_g00005.1, Sme2.5_01351.1_g00006.1, Sme2.5_06041.1_g00004.1, Sme2.5_01643.1_g00011.1, Sme2.5_02613.1_g00001.1, Sme2.5_01117.1_g00002.1, Sme2.5_00498.1_g00012.1, Sme2.5_03300.1_g00005.1, Sme2.5_00192.1_g00018.1, Sme2.5_03788.1_g00001.1,
Sme2.5_00414.1_g00009.1, Sme2.5_04103.1_g00001.1, Sme2.5_02049.1_g00005.1, Sme2.5_00420.1_g00004.1, Sme2.5_04516.1_g00006.1, Sme2.5_01879.1_g00007.1, Sme2.5_00038.1_g00004.1, Sme2.5_07243.1_g00002.1, Sme2.5_04718.1_g00004.1, Sme2.5_05386.1_g00002.1, Sme2.5_06518.1_g00003.1, Sme2.5_00946.1_g00005.1, Sme2.5_04730.1_g00002.1, Sme2.5_04560.1_g00006.1, Sme2.5_02146.1_g00003.1, Sme2.5_01570.1_g00017.1, Sme2.5_03685.1_g00003.1, Sme2.5_03554.1_g00006.1, Sme2.5_00381.1_g00003.1, Sme2.5_00993.1_g00004.1, Sme2.5_28349.1_g00001.1, Sme2.5_03505.1_g00001.1, Sme2.5_00714.1_g00003.1, Sme2.5_03615.1_g00002.1, Sme2.5_00568.1_g00011.1,
Sme2.5_08290.1_g00004.1, Sme2.5_01252.1_g00004.1, Sme2.5_16775.1_g00001.1, Sme2.5_00484.1_g00015.1, Sme2.5_02774.1_g00007.1, Sme2.5_01749.1_g00008.1, Sme2.5_11181.1_g00002.1, Sme2.5_04852.1_g00007.1, Sme2.5_11843.1_g00001.1, Sme2.5_05516.1_g00004.1, Sme2.5_04927.1_g00005.1, Sme2.5_08035.1_g00004.1, Sme2.5_00332.1_g00001.1, Sme2.5_00112.1_g00006.1, Sme2.5_03959.1_g00005.1, Sme2.5_08722.1_g00003.1, Sme2.5_00183.1_g00015.1, Sme2.5_03572.1_g00001.1, Sme2.5_00531.1_g00008.1, Sme2.5_04458.1_g00007.1, Sme2.5_06479.1_g00001.1, Sme2.5_00628.1_g00007.1, Sme2.5_09433.1_g00004.1, Sme2.5_00239.1_g00023.1, Sme2.5_00326.1_g00012.1,
Sme2.5_00803.1_g00004.1, Sme2.5_08940.1_g00001.1, Sme2.5_00223.1_g00008.1, Sme2.5_12752.1_g00002.1, Sme2.5_00565.1_g00005.1, Sme2.5_01905.1_g00012.1, Sme2.5_01142.1_g00010.1, Sme2.5_06927.1_g00004.1, Sme2.5_00015.1_g00016.1, Sme2.5_00378.1_g00012.1, Sme2.5_02007.1_g00003.1, Sme2.5_00737.1_g00008.1, Sme2.5_02811.1_g00009.1, Sme2.5_00551.1_g00009.1, Sme2.5_14379.1_g00001.1, Sme2.5_00360.1_g00004.1, Sme2.5_03869.1_g00007.1, Sme2.5_00066.1_g00017.1, Sme2.5_00601.1_g00004.1, Sme2.5_08590.1_g00002.1, Sme2.5_08397.1_g00001.1, Sme2.5_05147.1_g00004.1, Sme2.5_01795.1_g00003.1, Sme2.5_01087.1_g00006.1, Sme2.5_00639.1_g00011.1,
Sme2.5_01080.1_g00001.1, Sme2.5_01782.1_g00007.1, Sme2.5_17238.1_g00004.1, Sme2.5_03772.1_g00009.1, Sme2.5_00250.1_g00017.1, Sme2.5_05834.1_g00004.1, Sme2.5_12535.1_g00001.1, Sme2.5_08413.1_g00003.1, Sme2.5_01106.1_g00006.1, Sme2.5_00229.1_g00016.1, Sme2.5_13493.1_g00001.1, Sme2.5_00030.1_g00019.1, Sme2.5_07548.1_g00002.1, Sme2.5_04703.1_g00003.1, Sme2.5_01031.1_g00001.1, Sme2.5_06979.1_g00004.1, Sme2.5_00977.1_g00011.1, Sme2.5_06463.1_g00003.1, Sme2.5_04982.1_g00003.1, Sme2.5_00310.1_g00006.1, Sme2.5_00120.1_g00004.1, Sme2.5_00370.1_g00017.1, Sme2.5_08129.1_g00001.1, Sme2.5_01933.1_g00004.1, Sme2.5_01062.1_g00005.1,
Sme2.5_07057.1_g00006.1, Sme2.5_15873.1_g00001.1, Sme2.5_03104.1_g00004.1, Sme2.5_04611.1_g00005.1, Sme2.5_14450.1_g00001.1, Sme2.5_00391.1_g00006.1, Sme2.5_02513.1_g00005.1, Sme2.5_01362.1_g00013.1, Sme2.5_00588.1_g00017.1, Sme2.5_06927.1_g00005.1, Sme2.5_13809.1_g00002.1, Sme2.5_06931.1_g00001.1, Sme2.5_02024.1_g00003.1, Sme2.5_04384.1_g00002.1, Sme2.5_00888.1_g00004.1, Sme2.5_03396.1_g00002.1, Sme2.5_08782.1_g00004.1, Sme2.5_00005.1_g00023.1, Sme2.5_00233.1_g00012.1, Sme2.5_02585.1_g00007.1, Sme2.5_01127.1_g00009.1, Sme2.5_00414.1_g00001.1, Sme2.5_04711.1_g00005.1, Sme2.5_01591.1_g00006.1, Sme2.5_06258.1_g00005.1,
Sme2.5_00563.1_g00021.1, Sme2.5_05729.1_g00001.1, Sme2.5_07055.1_g00012.1, Sme2.5_01379.1_g00003.1, Sme2.5_00621.1_g00015.1, Sme2.5_06916.1_g00004.1, Sme2.5_00423.1_g00003.1, Sme2.5_00783.1_g00004.1, Sme2.5_02114.1_g00005.1, Sme2.5_03790.1_g00003.1, Sme2.5_01206.1_g00005.1, Sme2.5_02187.1_g00003.1, Sme2.5_01875.1_g00006.1, Sme2.5_00036.1_g00008.1, Sme2.5_01841.1_g00006.1, Sme2.5_04938.1_g00001.1, Sme2.5_03267.1_g00003.1, Sme2.5_01431.1_g00005.1, Sme2.5_02134.1_g00007.1, Sme2.5_06619.1_g00009.1, Sme2.5_07385.1_g00004.1, Sme2.5_07194.1_g00002.1, Sme2.5_10098.1_g00003.1, Sme2.5_05785.1_g00006.1, Sme2.5_00165.1_g00007.1,
Sme2.5_05328.1_g00001.1, Sme2.5_01517.1_g00001.1, Sme2.5_00011.1_g00023.1, Sme2.5_03603.1_g00006.1, Sme2.5_08508.1_g00005.1, Sme2.5_00211.1_g00012.1, Sme2.5_01535.1_g00012.1, Sme2.5_00005.1_g00018.1, Sme2.5_02064.1_g00005.1, Sme2.5_01563.1_g00006.1, Sme2.5_03182.1_g00008.1, Sme2.5_02364.1_g00003.1, Sme2.5_07069.1_g00004.1, Sme2.5_09433.1_g00003.1, Sme2.5_02000.1_g00019.1, Sme2.5_10294.1_g00001.1, Sme2.5_04692.1_g00001.1, Sme2.5_00746.1_g00010.1, Sme2.5_01553.1_g00005.1, Sme2.5_03478.1_g00003.1, Sme2.5_02626.1_g00007.1, Sme2.5_11669.1_g00005.1, Sme2.5_01564.1_g00007.1, Sme2.5_04287.1_g00002.1, Sme2.5_04836.1_g00004.1,
Sme2.5_08417.1_g00003.1, Sme2.5_03887.1_g00005.1, Sme2.5_00568.1_g00012.1, Sme2.5_00632.1_g00008.1, Sme2.5_01806.1_g00007.1, Sme2.5_19030.1_g00001.1, Sme2.5_10050.1_g00001.1, Sme2.5_00401.1_g00004.1, Sme2.5_06690.1_g00001.1, Sme2.5_03849.1_g00002.1, Sme2.5_01756.1_g00005.1, Sme2.5_00460.1_g00001.1, Sme2.5_10790.1_g00001.1, Sme2.5_01069.1_g00011.1, Sme2.5_03823.1_g00003.1, Sme2.5_00130.1_g00013.1, Sme2.5_00876.1_g00015.1, Sme2.5_04335.1_g00002.1, Sme2.5_09121.1_g00003.1, Sme2.5_01772.1_g00001.1, Sme2.5_00787.1_g00002.1, Sme2.5_03796.1_g00002.1, Sme2.5_00739.1_g00007.1, Sme2.5_02782.1_g00004.1, Sme2.5_05963.1_g00001.1,
Sme2.5_00087.1_g00017.1, Sme2.5_08495.1_g00003.1, Sme2.5_03269.1_g00005.1, Sme2.5_05367.1_g00003.1, Sme2.5_00473.1_g00006.1, Sme2.5_02324.1_g00006.1, Sme2.5_07922.1_g00002.1, Sme2.5_15986.1_g00001.1, Sme2.5_03790.1_g00001.1, Sme2.5_08218.1_g00001.1, Sme2.5_00100.1_g00011.1, Sme2.5_12622.1_g00001.1, Sme2.5_00129.1_g00015.1, Sme2.5_04556.1_g00006.1, Sme2.5_04695.1_g00001.1, Sme2.5_03650.1_g00003.1, Sme2.5_01011.1_g00001.1, Sme2.5_01375.1_g00005.1, Sme2.5_06759.1_g00003.1, Sme2.5_01494.1_g00006.1, Sme2.5_01645.1_g00009.1, Sme2.5_00057.1_g00016.1, Sme2.5_14613.1_g00002.1, Sme2.5_00558.1_g00001.1, Sme2.5_04290.1_g00004.1,
Sme2.5_00423.1_g00005.1, Sme2.5_00699.1_g00011.1, Sme2.5_07023.1_g00002.1, Sme2.5_01315.1_g00007.1, Sme2.5_04752.1_g00004.1, Sme2.5_03273.1_g00004.1, Sme2.5_00128.1_g00001.1, Sme2.5_01638.1_g00010.1, Sme2.5_15500.1_g00001.1, Sme2.5_00256.1_g00003.1, Sme2.5_04917.1_g00002.1, Sme2.5_06605.1_g00006.1, Sme2.5_12510.1_g00002.1, Sme2.5_02949.1_g00007.1, Sme2.5_08732.1_g00001.1, Sme2.5_00796.1_g00010.1, Sme2.5_06217.1_g00001.1, Sme2.5_00505.1_g00011.1, Sme2.5_14095.1_g00002.1, Sme2.5_04565.1_g00003.1, Sme2.5_03608.1_g00002.1, Sme2.5_12248.1_g00002.1, Sme2.5_16555.1_g00002.1, Sme2.5_00289.1_g00016.1, Sme2.5_01399.1_g00008.1,
Sme2.5_02846.1_g00006.1, Sme2.5_05423.1_g00003.1, Sme2.5_13368.1_g00001.1, Sme2.5_08514.1_g00002.1, Sme2.5_13549.1_g00002.1, Sme2.5_05807.1_g00003.1, Sme2.5_19572.1_g00001.1, Sme2.5_00897.1_g00001.1, Sme2.5_00949.1_g00013.1, Sme2.5_01637.1_g00003.1, Sme2.5_00996.1_g00004.1, Sme2.5_13356.1_g00001.1, Sme2.5_03951.1_g00001.1, Sme2.5_00042.1_g00011.1, Sme2.5_02025.1_g00006.1, Sme2.5_06731.1_g00001.1, Sme2.5_02443.1_g00004.1, Sme2.5_02071.1_g00011.1, Sme2.5_16281.1_g00002.1, Sme2.5_06354.1_g00001.1, Sme2.5_00711.1_g00001.1, Sme2.5_08597.1_g00002.1, Sme2.5_06629.1_g00004.1, Sme2.5_00788.1_g00008.1, Sme2.5_13665.1_g00001.1,
Sme2.5_11175.1_g00004.1, Sme2.5_10788.1_g00003.1, Sme2.5_00831.1_g00015.1, Sme2.5_05332.1_g00006.1, Sme2.5_00736.1_g00011.1, Sme2.5_03676.1_g00007.1, Sme2.5_04699.1_g00002.1, Sme2.5_03504.1_g00007.1, Sme2.5_05283.1_g00003.1, Sme2.5_00834.1_g00007.1, Sme2.5_00351.1_g00015.1, Sme2.5_04151.1_g00003.1, Sme2.5_00113.1_g00023.1, Sme2.5_00599.1_g00008.1, Sme2.5_00378.1_g00006.1, Sme2.5_03722.1_g00001.1, Sme2.5_08755.1_g00001.1, Sme2.5_08662.1_g00003.1, Sme2.5_11442.1_g00002.1, Sme2.5_16576.1_g00002.1, Sme2.5_00183.1_g00016.1, Sme2.5_00237.1_g00012.1, Sme2.5_02790.1_g00001.1, Sme2.5_00442.1_g00008.1, Sme2.5_02234.1_g00005.1,
Sme2.5_05254.1_g00005.1, Sme2.5_18515.1_g00001.1, Sme2.5_00432.1_g00013.1, Sme2.5_00256.1_g00014.1, Sme2.5_04307.1_g00006.1, Sme2.5_03868.1_g00005.1, Sme2.5_11981.1_g00003.1, Sme2.5_00447.1_g00005.1, Sme2.5_11501.1_g00002.1, Sme2.5_17627.1_g00001.1, Sme2.5_04655.1_g00001.1, Sme2.5_01133.1_g00011.1, Sme2.5_04671.1_g00005.1, Sme2.5_10863.1_g00001.1, Sme2.5_01388.1_g00005.1, Sme2.5_02205.1_g00002.1, Sme2.5_00230.1_g00013.1, Sme2.5_05242.1_g00004.1, Sme2.5_00038.1_g00006.1, Sme2.5_12293.1_g00004.1, Sme2.5_04205.1_g00003.1, Sme2.5_00367.1_g00013.1, Sme2.5_01199.1_g00004.1, Sme2.5_00118.1_g00036.1, Sme2.5_10864.1_g00002.1,
Sme2.5_18725.1_g00001.1, Sme2.5_02337.1_g00004.1, Sme2.5_00944.1_g00001.1, Sme2.5_26161.1_g00001.1, Sme2.5_04709.1_g00009.1, Sme2.5_05305.1_g00008.1, Sme2.5_08576.1_g00001.1, Sme2.5_03441.1_g00007.1

Regulon: Sme2.5_02452.1_g00001.1 targets
